# Protein modification > glycosylation > N-linked glycosylation > dolichol-phosphate-linked oligosaccharide precursor assembly > ALG13-ALG14 UDP-N-acetylglucosamine transferase heterodimer

Organism: Helianthus annuus
Source: MapMan bin assignment (PLAZA 5.0)

Protein modification > glycosylation > N-linked glycosylation > dolichol-phosphate-linked oligosaccharide precursor assembly > ALG13-ALG14 UDP-N-acetylglucosamine transferase heterodimer > catalytic component ALG13 (2):
- HanXRQChr04g0126711
- HanXRQChr14g0460141

Protein modification > glycosylation > N-linked glycosylation > dolichol-phosphate-linked oligosaccharide precursor assembly > ALG13-ALG14 UDP-N-acetylglucosamine transferase heterodimer > membrane-anchor component ALG14 (2):
HanXRQChr11g0348471, HanXRQChr09g0248611

Identifier: 18.1.1.4.2
Parent bin: Protein modification > glycosylation > N-linked glycosylation > dolichol-phosphate-linked oligosaccharide precursor assembly
Child terms with annotated genes: Protein modification > glycosylation > N-linked glycosylation > dolichol-phosphate-linked oligosaccharide precursor assembly > ALG13-ALG14 UDP-N-acetylglucosamine transferase heterodimer > catalytic component ALG13 (2); Protein modification > glycosylation > N-linked glycosylation > dolichol-phosphate-linked oligosaccharide precursor assembly > ALG13-ALG14 UDP-N-acetylglucosamine transferase heterodimer > membrane-anchor component ALG14 (2)
